Lipid metabolism > fatty acid biosynthesis > citrate shuttle > MPC pyruvate carrier complex > component MPC1
Vaccinium macrocarpon, MapMan bin assignment (PLAZA 5.0)

Identifier: 5.1.1.5.1
Parent bin: Lipid metabolism > fatty acid biosynthesis > citrate shuttle > MPC pyruvate carrier complex

Genes assigned to this bin (2):
- vmacro19221
- vmacro16665
